A KEGG organism pathway
Organism: Fusobacterium canifelinum (Prokaryotes > Bacteria > Fusobacteriota > Fusobacterium)
Projected from a reference pathway through KEGG orthologs, so not all of it need apply to this organism.

Reactions:
* Acetoacetyl-CoA => Acetyl-CoA. 2 Acetyl-CoA <=> CoA + Acetoacetyl-CoA (R00238, EC 2.3.1.9). Catalysed by acetyl-CoA C-acetyltransferase: I6I83_09265.
* L-Lysine <=> (3S)-3,6-Diaminohexanoate (R00461, EC 5.4.3.2). Catalysed by lysine 2,3-aminomutase: ablA (I6I83_03015).
* (3S)-3,6-Diaminohexanoate <=> (3S,5S)-3,5-Diaminohexanoate (R03275, EC 5.4.3.3). Catalysed by beta-lysine 5,6-aminomutase alpha subunit: I6I83_03030; beta-lysine 5,6-aminomutase beta subunit: I6I83_03035.
* (3S,5S)-3,5-Diaminohexanoate <=> (S)-5-Amino-3-oxohexanoic acid. (3S,5S)-3,5-Diaminohexanoate + H2O + NAD+ <=> (S)-5-Amino-3-oxohexanoic acid + Ammonia + NADH + H+ (R03349, EC 1.4.1.11). Catalysed by L-erythro-3,5-diaminohexanoate dehydrogenase: kdd (I6I83_03010).
* (S)-5-Amino-3-oxohexanoic acid => Acetoacetate + L-3-Aminobutyryl-CoA. (S)-5-Amino-3-oxohexanoic acid + Acetyl-CoA <=> L-3-Aminobutyryl-CoA + Acetoacetate (R10564, EC 2.3.1.247). Catalysed by 3-keto-5-aminohexanoate cleavage enzyme: I6I83_03005.
* L-3-Aminobutyryl-CoA => Crotonoyl-CoA. L-3-Aminobutyryl-CoA <=> Crotonoyl-CoA + Ammonia (R03030, EC 4.3.1.14). Catalysed by 3-aminobutyryl-CoA ammonia-lyase: I6I83_03000.
* Acetoacetate + Butanoyl-CoA => Acetoacetyl-CoA. Butanoyl-CoA + Acetoacetate <=> Butanoic acid + Acetoacetyl-CoA (R01365, EC 2.8.3.9). Catalysed by acetate CoA/acetoacetate CoA-transferase alpha subunit: I6I83_03065, I6I83_04185; acetate CoA/acetoacetate CoA-transferase beta subunit: I6I83_03070, I6I83_04190.
* D-Lysine <=> (2R,5S)-2,5-Diaminohexanoate (R02852, EC 5.4.3.3). Catalysed by beta-lysine 5,6-aminomutase alpha subunit: I6I83_03030; beta-lysine 5,6-aminomutase beta subunit: I6I83_03035.
* (2R,5S)-2,5-Diaminohexanoate <=> 2-Amino-5-oxohexanoate. (2R,5S)-2,5-Diaminohexanoate + H2O + NAD+ <=> 2-Amino-5-oxohexanoate + Ammonia + NADH + H+ (R04687, EC 1.4.1.12). Catalysed by 2,4-diaminopentanoate dehydrogenase: I6I83_05765.
* (2R,5S)-2,5-Diaminohexanoate <=> 2-Amino-5-oxohexanoate. (2R,5S)-2,5-Diaminohexanoate + H2O + NADP+ <=> 2-Amino-5-oxohexanoate + Ammonia + NADPH + H+ (R04688, EC 1.4.1.12). Catalysed by 2,4-diaminopentanoate dehydrogenase: I6I83_05765.
* 4-Trimethylammoniobutanal => 4-Trimethylammoniobutanoate. 4-Trimethylammoniobutanal + NAD+ + H2O <=> 4-Trimethylammoniobutanoate + NADH + H+ (R03283, EC 1.2.1.3). Catalysed by aldehyde dehydrogenase (NAD+): I6I83_09450.

The pathway described above: Lysine degradation - Fusobacterium canifelinum
KEGG pathway fci00310
Class: Metabolism > Amino acid metabolism
